Protein homeostasis > protein quality control > ER Quality Control (ERQC) machinery > BiP chaperone system > ERdj3B-BiP-SDF2 chaperone complex > co-chaperone component ERdj3a
Prasinoderma coloniale, MapMan bin assignment (PLAZA 5.0)

Identifier: 19.1.1.2.1.2
Parent bin: Protein homeostasis > protein quality control > ER Quality Control (ERQC) machinery > BiP chaperone system > ERdj3B-BiP-SDF2 chaperone complex

Genes assigned to this bin (1):
- PRCOL_00004895
